One subsystem of EMBL GEMs Romboutsia lituseburensis DSM 797, a genome-scale metabolic model of Romboutsia lituseburensis DSM 797: 13 reactions and 11 genes.
The model file names no subsystems; reactions are grouped by the subsystem or pathway that their identifiers have in BiGG, VMH, KEGG or MetaCyc, so a group may be only a fragment of its pathway.

reaction | equation | compartment | EC | gene rule | PMID
Aspartate kinase | L-Aspartate + ATP ⇌ 4-Phospho-L-aspartate + ADP | cytosol | 2.7.2.4 | WP_092724643.1 | -
Aspartate-semialdehyde dehydrogenase | L-Aspartate 4-semialdehyde + Nicotinamide adenine dinucleotide phosphate + Phosphate ⇌ 4-Phospho-L-aspartate + H+ + Nicotinamide adenine dinucleotide phosphate - reduced | cytosol | 1.2.1.11 | WP_092727095.1 | -
Homoserine dehydrogenase (NADPH) | L-Homoserine + Nicotinamide adenine dinucleotide phosphate ⇌ L-Aspartate 4-semialdehyde + H+ + Nicotinamide adenine dinucleotide phosphate - reduced | cytosol | 1.1.1.3 | - | -
Dihydrodipicolinate synthase | L-Aspartate 4-semialdehyde + Pyruvate → 2,3-Dihydrodipicolinate + H+ + 2 H2O | cytosol | - | WP_092727094.1 | -
Dihydrodipicolinate reductase (NADPH) | 2,3-Dihydrodipicolinate + H+ + Nicotinamide adenine dinucleotide phosphate - reduced → Nicotinamide adenine dinucleotide phosphate + 2,3,4,5-Tetrahydrodipicolinate | cytosol | 1.3.1.26 | WP_092727093.1 | -
Tetrahydrodipicolinate succinylase | H2O + Succinyl-CoA + 2,3,4,5-Tetrahydrodipicolinate → Coenzyme A + N-Succinyl-2-L-amino-6-oxoheptanedioate | cytosol | 2.3.1.117 | WP_092727092.1 | -
Succinyldiaminopimelate transaminase | 2-Oxoglutarate + N-Succinyl-LL-2,6-diaminoheptanedioate ⇌ L-Glutamate + N-Succinyl-2-L-amino-6-oxoheptanedioate | cytosol | 2.6.1.17 | WP_092723230.1 | -
Homoserine kinase | ATP + L-Homoserine → ADP + H+ + O-Phospho-L-homoserine | cytosol | 2.7.1.39 | - | -
Threonine synthase | H2O + O-Phospho-L-homoserine → Phosphate + L-Threonine | cytosol | 4.2.3.1 | WP_092722823.1 | -
Succinyl-diaminopimelate desuccinylase | H2O + N-Succinyl-LL-2,6-diaminoheptanedioate → LL-2,6-Diaminoheptanedioate + Succinate | cytosol | 3.5.1.18 | WP_092724920.1 | -
Diaminopimelate epimerase | LL-2,6-Diaminoheptanedioate ⇌ Meso-2,6-Diaminoheptanedioate | cytosol | 5.1.1.7 | WP_092726147.1 | -
Diaminopimelate decarboxylase | Meso-2,6-Diaminoheptanedioate + H+ → CO2 + L-Lysine | cytosol | 4.1.1.20 | WP_092722872.1 | -
Lysine decarboxylase | H+ + L-Lysine → 1,5-Diaminopentane + CO2 | cytosol | 4.1.1.18 | WP_092724711.1 | -

Genes: WP_092727095.1, WP_092724643.1, WP_092722872.1, WP_092726147.1, WP_092727093.1, WP_092727094.1, WP_092724711.1, WP_092724920.1, WP_092723230.1, WP_092727092.1, WP_092722823.1

Subsystem: Threonine and Lysine Metabolism